One subsystem of EMBL GEMs Paraburkholderia kururiensis subsp thiooxydans NBRC 107107, a genome-scale metabolic model of Paraburkholderia kururiensis subsp thiooxydans NBRC 107107: 3 reactions and 1 gene.
The model file names no subsystems; reactions are grouped by the subsystem or pathway that their identifiers have in BiGG, VMH, KEGG or MetaCyc, so a group may be only a fragment of its pathway.

- FMN + H+ + NADPH → NADP+ + Flavin mononucleotide reduced in the cytosol. FMN reductase  NADPH dependent, no gene assigned.
- H+ + NADH + Menaquinone 7 → NAD+ + Menaquinol 7 in the cytosol. NADH dehydrogenase  Menaquinone 7  no proton, encoded by WP_042299811.1.
- 2 H+ [cytosol] + Nitrate [cytosol] + Menaquinol 7 [cytosol] → H2O [cytosol] + Nitrite [cytosol] + 2 H+ [extracellular space] + Menaquinone 7 [cytosol]. Nitrate reductase, no gene assigned.

Subsystem: Membrane bioenergetics